allantoin degradation to ureidoglycolate II (ammonia producing)

Organism: Medicago truncatula
Source: MtruncatulaCyc table of 20230103 (computationally predicted pathway/genome database)

Reactions in order:
1. (S)-(+)-allantoin [out] + H+ [out] => (S)-(+)-allantoin [in] + H+ [in] (TRANS-RXN0-444; location: inner membrane (sensu Gram-negative Bacteria))
   no enzyme is linked to this step in the database
2. (S)-(+)-allantoin + H2O => H+ + allantoate (EC 3.5.2.5; ALLANTOINASE-RXN)
   enzyme: allantoinase, encoded by MtrunA17_Chr2g0281821
3. 2 H+ + allantoate + H2O => (S)-ureidoglycine + ammonium + CO2 (EC 3.5.3.9; ALLANTOATE-DEIMINASE-RXN)
   enzyme: allantoate amidohydrolase, encoded by MtrunA17_Chr2g0296941
4. (S)-ureidoglycine + H2O => (S)-ureidoglycolate + ammonium (EC 3.5.3.26; URUR-RXN)
   enzyme: (S)-ureidoglycine aminohydrolase, encoded by MtrunA17_Chr4g0055491

Genes (3): MtrunA17_Chr2g0281821, MtrunA17_Chr2g0296941, MtrunA17_Chr4g0055491

Identifier: PWY-5698
Pathway class: Allantoin Degradation
Part of: allantoin degradation to glyoxylate II
Evidence in the reference record: experimental

Summary (from the reference record of this pathway):
Many organisms that degrade (S)-(+)-allantoin do so with the concomitant production of ammonia. There are two steps in which ammonia can form during allantoin degradation, and the first of them is the conversion of allantoate to (S)-ureidoglycolate by the enzyme allantoate amidohydrolase, which occurs via the intermediate a (-)-ureidoglycine. Other organisms can perform this conversion in a single step with production of urea (see allantoin degradation to ureidoglycolate I (urea producing)).
